A KEGG organism pathway
Organism: Spiroplasma taiwanense (Prokaryotes > Bacteria > Mycoplasmatota > Spiroplasma)
Derived from the reference map by orthology, which does not show that the pathway is active here.

Reactions
- 1-Hydroxymethylnaphthalene => 1-Naphthaldehyde. 1-Hydroxymethylnaphthalene + NAD+ <=> 1-Naphthaldehyde + NADH + H+ (R06917, EC 1.1.1.1). Catalysed by alcohol dehydrogenase, propanol-preferring: STAIW_v1c00390.
- (2-Naphthyl)methanol => 2-Naphthaldehyde. (2-Naphthyl)methanol + NAD+ <=> 2-Naphthaldehyde + NADH + H+ (R06927, EC 1.1.1.1). Catalysed by alcohol dehydrogenase, propanol-preferring: STAIW_v1c00390.

This pathway is Naphthalene degradation - Spiroplasma taiwanense.
KEGG pathway stai00626
Class: Metabolism > Xenobiotics biodegradation and metabolism
